Organism: Brassica rapa

Inferred computationally, by protein orthology, from the curated rice pathway; names of forms and residue numbers follow that pathway's proteins.

Steps, following the curated links (steps without a link are placed after those that make their inputs):

Step 1: Conversion of allantoin to allantoate
Reaction: H2O + allantoin [endoplasmic reticulum lumen] => allantoate [endoplasmic reticulum lumen]
Enzyme or catalyst: A09p030440.1_BraROA [endoplasmic reticulum lumen], allantoinase activity (EC 3.5.2.5)
Where:
  allantoate = allantoic acid
Leads to: step 2

Step 2: Conversion of allantoate to ureidoglycine
Reaction: H2O + allantoate [endoplasmic reticulum lumen] => S-ureidoglycine [endoplasmic reticulum lumen] + CO2 [endoplasmic reticulum lumen] + NH4+ [endoplasmic reticulum lumen]
Enzyme or catalyst: A03p055940.1_BraROA [endoplasmic reticulum lumen], allantoate deiminase activity (EC 3.5.3.9)
Where:
  S-ureidoglycine = (S)-2-ureidoglycine zwitterion
Leads to: step 3

Step 3: Conversion of ureidoglycine to ureidoglycolate
Reaction: S-ureidoglycine [endoplasmic reticulum lumen] + H2O => S-(-)-Ureidoglycolate [endoplasmic reticulum lumen] + NH4+ [endoplasmic reticulum lumen]
Enzyme or catalyst: Homologues of Ureidoglycine amidohydrolase [endoplasmic reticulum lumen], ureidoglycine aminohydrolase activity (EC 3.5.3.26)
Where:
  S-(-)-Ureidoglycolate = (-)-ureidoglycolic acid
  Homologues of Ureidoglycine amidohydrolase = any of A01g503340.1_BraROA, A01p021920.1_BraROA, A03p053740.1_BraROA
Leads to: step 4

Step 4: Conversion of ureidoglycolate to glyoxylate
Reaction: H2O + S-(-)-Ureidoglycolate [endoplasmic reticulum lumen] => glyoxylate [endoplasmic reticulum lumen] + CO2 [endoplasmic reticulum lumen] + NH4+ [endoplasmic reticulum lumen]
Enzyme or catalyst: A06p056710.1_BraROA [endoplasmic reticulum lumen], ureidoglycolate hydrolase activity (EC 3.5.1.116)
Where:
  glyoxylate = glyoxylic acid
Leads to: step 5

Step 5: Conversion of glyoxylate to 2-hydroxy-3-oxopropanoic acid
Reaction: glyoxylate => 2-hydroxy-3-oxopropanoic acid + CO2
Compartment: plastid stroma
Enzyme or catalyst: Homologues of tartronate-semialdehyde synthase, tartronate-semialdehyde synthase activity (EC 4.1.1.47)
Where:
  Homologues of tartronate-semialdehyde synthase = any of A02p000290.1_BraROA, A01p055350.1_BraROA, A10p018020.1_BraROA

Step 6: Conversion of glycerate to 3-phosphoglycerate
Reaction: D-glycerate + ATP => ADP + 3PG
Compartment: plastid stroma
Enzyme or catalyst: Homologues of Glycerate kinase [chloroplast], glycerate kinase activity (EC 2.7.1.31)
Where:
  D-glycerate = D-glyceric acid
  3PG = 3-phosphonato-D-glycerate(3-)
  Homologues of Glycerate kinase = any of A07p052280.1_BraROA, A07p033070.1_BraROA

Genes (11): A01g503340.1_BraROA, A01p021920.1_BraROA, A01p055350.1_BraROA, A02p000290.1_BraROA, A03p053740.1_BraROA, A03p055940.1_BraROA, A06p056710.1_BraROA, A07p033070.1_BraROA, A07p052280.1_BraROA, A09p030440.1_BraROA, A10p018020.1_BraROA

Pathway: Allantoin degradation
Plant Reactome R-BRA-1119502; GO: allantoin catabolic process (GO:0000256)

Parent pathway: Amine and polyamine biosynthesis